Pathway: Selenocompound metabolism - Bartonella machadoae
KEGG pathway bmac00450
Organism: Bartonella machadoae (Prokaryotes > Bacteria > Alphaproteobacteria > Bartonella)
Derived from the reference map by orthology, which does not show that the pathway is active here.
Class: Metabolism > Metabolism of other amino acids

Reactions:
  L-Selenocysteine => L-Alanine + Hydrogen selenide. L-Selenocysteine + Reduced acceptor <=> Hydrogen selenide + L-Alanine + Acceptor (R03599, EC 4.4.1.16). Catalysed by cysteine desulfurase / selenocysteine lyase: LNM86_07020.
  L-Selenomethionine => Selenomethionyl-tRNA(Met). ATP + L-Selenomethionine + tRNA(Met) <=> AMP + Diphosphate + Selenomethionyl-tRNA(Met) (R04773, EC 6.1.1.10). Catalysed by methionyl-tRNA synthetase: metG (LNM86_06935).
  Selenite => Hydrogen selenide. Hydrogen selenide + 3 NADP+ + 3 H2O <=> Selenite + 3 NADPH + 5 H+ (R03596, EC 1.8.1.9). Catalysed by thioredoxin reductase (NADPH): trxB (LNM86_08810).
  Methylselenic acid => Methaneselenol. 2 NADPH + 2 H+ + Methylselenic acid <=> 2 NADP+ + 2 H2O + Methaneselenol (R09372, EC 1.8.1.9). Catalysed by thioredoxin reductase (NADPH): trxB.
